Pyruvate metabolism in Lachancea fermentati
Subsystem of ecModel (Yeast-Species-GEMs, ec_Lachancea_fermentati_GEM), a genome-scale metabolic model of Lachancea fermentati. It holds 58 reactions and 44 genes.

- (S)-lactate [cytoplasm] + 2 ferricytochrome c [mitochondrion] -> 2 ferrocytochrome c [mitochondrion] + pyruvate [cytoplasm]. (S)-lactate:ferricytochrome-c 2-oxidoreductase (EC 1.1.2.3), encoded by (CYC7 [A0A1G4M8P5_LACFM] and CYB2 [A0A1G4M6L1_LACFM]) or (CYC1 [YJR048W] and CYB2 [A0A1G4M6L1_LACFM]).
- ATP + bicarbonate + pyruvate + 4.6296e-06 prot_A0A1G4M9L8 -> ADP + H+ + oxaloacetate + phosphate in the cytoplasm. pyruvate carboxylase (No1), encoded by PYC2 [A0A1G4M9L8_LACFM].
- ATP + oxaloacetate -> ADP + CO2 + phosphoenolpyruvate in the cytoplasm. phosphoenolpyruvate carboxykinase (EC 4.1.1.49), encoded by PCK1 [A0A1G4ME49_LACFM].
- ADP + H+ + phosphoenolpyruvate + 1.1973e-06 prot_A0A1G4MCB7 -> ATP + pyruvate in the cytoplasm. pyruvate kinase (No1), encoded by PYK2 [A0A1G4MCB7_LACFM].
- acetate + ATP + CoA -> acetyl-CoA + AMP + diphosphate in the nucleus. acetyl-CoA synthetase nuclear (EC 6.2.1.1), encoded by ACS2 [YLR153C].
- 2-oxoglutarate + acetyl-CoA + H2O -> CoA + H+ + homocitrate in the nucleus. homocitrate synthase (EC 2.3.3.14), encoded by LYS21 [A0A1G4MIE8_LACFM] or LYS20 [YDL182W].
- acetaldehyde + H2O + NAD -> acetate + 2 H+ + NADH in the mitochondrion. aldehyde dehydrogenase (acetylaldehyde, NAD) (EC 1.2.1.5), encoded by ALD4 [YOR374W].
- acetate + succinyl-CoA -> acetyl-CoA + succinate in the mitochondrion. succinyl-CoA:acetate CoA transferase (EC 3.1.2.1), encoded by ACH1 [A0A1G4MKF5_LACFM].
- 3-methyl-2-oxobutanoate + acetyl-CoA + H2O -> 2-isopropylmalate + CoA + H+ in the mitochondrion. 2-isopropylmalate synthase (EC 2.3.3.13), encoded by LEU4 [A0A1G4MEV8_LACFM].
- 2 acetyl-CoA -> acetoacetyl-CoA + CoA in the mitochondrion. acetyl-CoA C-acetyltransferase (EC 2.3.1.9), encoded by ERG10 [A0A1G4MJJ4_LACFM].
- acetoacetyl-CoA + CoA -> 2 acetyl-CoA in the mitochondrion. acetyl-CoA C-acetyltransferase (reversible) (EC 2.3.1.9), encoded by ERG10 [A0A1G4MJJ4_LACFM].
- acetyl-CoA + ATP + bicarbonate -> ADP + H+ + malonyl-CoA + phosphate in the mitochondrion. acetyl-Coa carboxylase (EC 6.3.4.14, 6.4.1.2), encoded by HFA1 [YMR207C].
- acetyl-CoA + H2O -> acetate + CoA + H+ in the mitochondrion. acetyl-CoA hydrolase (EC 3.1.2.1), encoded by ACH1 [A0A1G4MKF5_LACFM].
- acetate [mitochondrion] + ATP [mitochondrion] + CoA [mitochondrion] + 2.9551e-08 prot_A0A1G4MJU6 [cytoplasm] -> acetyl-CoA [mitochondrion] + AMP [mitochondrion] + diphosphate [mitochondrion]. acetyl-CoA synthetase (No1), encoded by ACS1 [A0A1G4MJU6_LACFM].
- 2-oxoglutarate + acetyl-CoA + H2O -> CoA + H+ + homocitrate in the mitochondrion. homocitrate synthase (EC 2.3.3.14), encoded by LYS21 [A0A1G4MIE8_LACFM] or LYS20 [YDL182W].
- acetyl-CoA + succinate -> acetate + succinyl-CoA in the mitochondrion. succinyl-CoA:acetate CoA transferase (reversible) (EC 3.1.2.1), encoded by ACH1 [A0A1G4MKF5_LACFM].
- acetaldehyde + H2O + NADP(+) -> acetate + 2 H+ + NADPH in the mitochondrion. aldehyde dehydrogenase (acetylaldehyde, NADP) (EC 1.2.1.5), encoded by ALD5 [A0A1G4MC91_LACFM] or ALD4 [YOR374W].
- H2O + indol-3-ylacetaldehyde + NAD -> 2 H+ + indole-3-acetate + NADH in the mitochondrion. aldehyde dehydrogenase (indole-3-acetaldehyde, NAD) (EC 1.2.1.5), encoded by ALD4 [YOR374W].
- H2O + indol-3-ylacetaldehyde + NADP(+) -> 2 H+ + indole-3-acetate + NADPH in the mitochondrion. aldehyde dehydrogenase (indole-3-acetaldehyde, NADP) (EC 1.2.1.5), encoded by ALD5 [A0A1G4MC91_LACFM] or ALD4 [YOR374W].
- 4-aminobutanal + H2O + NAD -> gamma-aminobutyrate + 2 H+ + NADH in the mitochondrion. Aminobutyraldehyde dehydrogenase (EC 1.2.1.5), encoded by ALD4 [YOR374W].
- (R)-S-lactoylglutathione + H2O -> (R)-lactate + glutathione + H+ in the mitochondrion. hydroxyacylglutathione hydrolase (EC 3.1.2.6), encoded by GLO4 [A0A1G4MEH5_LACFM].
- (R)-lactate + 2 ferricytochrome c -> 2 ferrocytochrome c + pyruvate in the mitochondrion. (R)-lactate:ferricytochrome-c 2-oxidoreductase (EC 1.1.2.4, 1.1.99.-), encoded by (DLD2 [A0A1G4M8W1_LACFM] and CYC7 [A0A1G4M8P5_LACFM]) or (DLD2 [A0A1G4M8W1_LACFM] and CYC1 [YJR048W]).
- CoA [mitochondrion] + NAD [mitochondrion] + pyruvate [mitochondrion] + 3.9739e-06 prot_A0A1G4M885 [cytoplasm] + 3.9739e-06 prot_A0A1G4M705 [cytoplasm] + 3.9739e-06 prot_A0A1G4M9M1 [cytoplasm] + 3.9739e-06 prot_A0A1G4ME52 [cytoplasm] + 3.9739e-06 prot_A0A1G4MKI1 [cytoplasm] -> acetyl-CoA [mitochondrion] + CO2 [mitochondrion] + NADH [mitochondrion]. pyruvate dehydrogenase (No1), encoded by PDB1 [A0A1G4M9M1_LACFM] and PDA1 [A0A1G4MKI1_LACFM] and LPD1 [A0A1G4M885_LACFM] and PDX1 [A0A1G4M705_LACFM] and LAT1 [A0A1G4ME52_LACFM].
- H+ + methylglyoxal + NADPH -> (S)-lactaldehyde + NADP(+) in the cytoplasm. L-lactaldehyde:NADP+ 1-oxidoreductase (EC 1.1.1.-, 1.1.1.21, 1.1.1.265, 1.1.1.283), encoded by GRE3 [A0A1G4MER4_LACFM] or GRE2 [YOL151W].
- acetaldehyde + H2O + NADP(+) -> acetate + 2 H+ + NADPH in the cytoplasm. aldehyde dehydrogenase (acetaldehyde, NADP) (EC 1.2.1.4), encoded by ALD6 [YPL061W].
- acetate + ATP + CoA + 2.9551e-08 prot_A0A1G4MJU6 -> acetyl-CoA + AMP + diphosphate in the cytoplasm. acetyl-CoA synthetase (No1), encoded by ACS1 [A0A1G4MJU6_LACFM].
- 3-methyl-2-oxobutanoate + acetyl-CoA + H2O -> 2-isopropylmalate + CoA + H+ in the cytoplasm. 2-isopropylmalate synthase (EC 2.3.3.13), encoded by LEU4 [A0A1G4MEV8_LACFM] or LEU9 [YOR108W].
- 2 acetyl-CoA -> acetoacetyl-CoA + CoA in the cytoplasm. acetyl-CoA C-acetyltransferase (EC 2.3.1.9), encoded by ERG10 [A0A1G4MJJ4_LACFM].
- acetoacetyl-CoA + CoA -> 2 acetyl-CoA in the cytoplasm. acetyl-CoA C-acetyltransferase (reversible) (EC 2.3.1.9), encoded by ERG10 [A0A1G4MJJ4_LACFM].
- acetyl-CoA + ATP + bicarbonate -> ADP + H+ + malonyl-CoA + phosphate in the cytoplasm. acetyl-CoA carboxylase, reaction (EC 6.3.4.14), encoded by BPL1 [A0A1G4M7N9_LACFM] and ACC1 [A0A1G4M8Z8_LACFM].
- acetyl-CoA + glyoxylate + H2O -> (S)-malate + CoA + H+ in the cytoplasm. malate synthase (EC 2.3.3.9), encoded by DAL7 [YIR031C] or MLS1 [A0A1G4MEY8_LACFM].
- (S)-malate -> fumarate + H2O in the cytoplasm. fumarase, cytoplasmic (reversible) (EC 4.2.1.2), encoded by FUM1 [A0A1G4MC71_LACFM].
- fumarate + H2O -> (S)-malate in the cytoplasm. fumarase, cytoplasmic (EC 4.2.1.2), encoded by FUM1 [A0A1G4MC71_LACFM].
- H2O + indol-3-ylacetaldehyde + NADP(+) -> 2 H+ + indole-3-acetate + NADPH in the cytoplasm. aldehyde dehydrogenase (indole-3-acetaldehyde, NADP) (EC 1.2.1.4), encoded by ALD6 [YPL061W].
- acetyl-CoA + glyoxylate + H2O -> (S)-malate + CoA + H+ in the peroxisome. malate synthase (EC 2.3.3.9), encoded by MLS1 [A0A1G4MEY8_LACFM].
- (S)-malate [peroxisome] + NAD [peroxisome] + 1.5432e-05 prot_A0A1G4MAC3 [cytoplasm] -> H+ [peroxisome] + NADH [peroxisome] + oxaloacetate [peroxisome]. malate dehydrogenase, peroxisomal (No1), encoded by MDH3 [A0A1G4MAC3_LACFM].
- H+ [peroxisome] + NADH [peroxisome] + oxaloacetate [peroxisome] + 3.2413e-08 prot_A0A1G4MAC3 [cytoplasm] -> (S)-malate [peroxisome] + NAD [peroxisome]. malate dehydrogenase, peroxisomal (reversible) (No1), encoded by MDH3 [A0A1G4MAC3_LACFM].
- L-glycine [mitochondrion] + NAD [mitochondrion] + THF [mitochondrion] + 3.0899e-07 prot_A0A1G4M885 [cytoplasm] + 3.0899e-07 prot_A0A1G4M992 [cytoplasm] + 3.0899e-07 prot_A0A1G4MCK6 [cytoplasm] + 3.0899e-07 prot_A0A1G4MCM7 [cytoplasm] -> 5,10-methylenetetrahydrofolate [mitochondrion] + ammonium [mitochondrion] + CO2 [mitochondrion] + NADH [mitochondrion]. glycine cleavage system (No1), encoded by GCV3 [A0A1G4MCK6_LACFM] and GCV1 [A0A1G4MCM7_LACFM] and LPD1 [A0A1G4M885_LACFM] and GCV2 [A0A1G4M992_LACFM].
- 5,10-methenyl-THF [mitochondrion] + H2O [mitochondrion] + 3.0899e-07 prot_A0A1G4M885 [cytoplasm] + 3.0899e-07 prot_A0A1G4M992 [cytoplasm] + 3.0899e-07 prot_A0A1G4MCK6 [cytoplasm] + 3.0899e-07 prot_A0A1G4MCM7 [cytoplasm] -> 5-formyltetrahydrofolic acid [mitochondrion] + H+ [mitochondrion]. tetrahydrofolate aminomethyltransferase (No1), encoded by GCV3 [A0A1G4MCK6_LACFM] and GCV1 [A0A1G4MCM7_LACFM] and LPD1 [A0A1G4M885_LACFM] and GCV2 [A0A1G4M992_LACFM].
- (R)-lactate [cytoplasm] + 2 ferricytochrome c [mitochondrion] -> 2 ferrocytochrome c [mitochondrion] + pyruvate [cytoplasm]. (R)-lactate:ferricytochrome-c 2-oxidoreductase (EC 1.1.2.4, 1.1.99.-), encoded by (DLD1 [A0A1G4M9B7_LACFM] and CYC7 [A0A1G4M8P5_LACFM]) or (DLD1 [A0A1G4M9B7_LACFM] and CYC1 [YJR048W]) or (CYC7 [A0A1G4M8P5_LACFM] and DLD3 [YEL071W]) or (DLD3 [YEL071W] and CYC1 [YJR048W]).
- fumarate + H2O -> (S)-malate in the mitochondrion. fumarase (EC 4.2.1.2), encoded by FUM1 [A0A1G4MC71_LACFM].
- (S)-malate + NAD -> CO2 + NADH + pyruvate in the mitochondrion. malic enzyme (NAD) (EC 1.1.1.38), encoded by MAE1 [A0A1G4MKN5_LACFM].
- (S)-malate + NADP(+) -> CO2 + NADPH + pyruvate in the mitochondrion. malic enzyme (NADP) (EC 1.1.1.38), encoded by MAE1 [A0A1G4MKN5_LACFM].
- (S)-malate -> fumarate + H2O in the mitochondrion. fumarase (reversible) (EC 4.2.1.2), encoded by FUM1 [A0A1G4MC71_LACFM].
- (S)-malate [mitochondrion] + NAD [mitochondrion] + 1.5432e-05 prot_A0A1G4MAS0 [cytoplasm] -> H+ [mitochondrion] + NADH [mitochondrion] + oxaloacetate [mitochondrion]. malate dehydrogenase (No1), encoded by MDH1 [A0A1G4MAS0_LACFM].
- H+ [mitochondrion] + NADH [mitochondrion] + oxaloacetate [mitochondrion] + 3.2413e-08 prot_A0A1G4MAS0 [cytoplasm] -> (S)-malate [mitochondrion] + NAD [mitochondrion]. malate dehydrogenase (reversible) (No1), encoded by MDH1 [A0A1G4MAS0_LACFM].
- (R)-S-lactoylglutathione + H2O -> (R)-lactate + glutathione + H+ in the cytoplasm. hydroxyacylglutathione hydrolase (EC 3.1.2.6), encoded by GLO2 [YDR272W].
- glutathione + methylglyoxal + 1.5263e-07 prot_A0A1G4M928 -> (R)-S-lactoylglutathione in the cytoplasm. lactoylglutathione lyase (No1), encoded by GLO1 [A0A1G4M928_LACFM].
- H+ [mitochondrion] + L-glycine [mitochondrion] + lipoamide [mitochondrion] + 4.2801e-07 prot_A0A1G4M885 [cytoplasm] + 4.2801e-07 prot_A0A1G4M992 [cytoplasm] + 4.2801e-07 prot_A0A1G4MCK6 [cytoplasm] + 4.2801e-07 prot_A0A1G4MCM7 [cytoplasm] -> CO2 [mitochondrion] + S(8)-aminomethyldihydrolipoamide [mitochondrion]. glycine-cleavage complex (lipoamide) (No1), encoded by GCV3 [A0A1G4MCK6_LACFM] and GCV1 [A0A1G4MCM7_LACFM] and LPD1 [A0A1G4M885_LACFM] and GCV2 [A0A1G4M992_LACFM].
- S(8)-aminomethyldihydrolipoamide [mitochondrion] + THF [mitochondrion] + 3.0899e-07 prot_A0A1G4M885 [cytoplasm] + 3.0899e-07 prot_A0A1G4M992 [cytoplasm] + 3.0899e-07 prot_A0A1G4MCK6 [cytoplasm] + 3.0899e-07 prot_A0A1G4MCM7 [cytoplasm] -> 5,10-methylenetetrahydrofolate [mitochondrion] + ammonium [mitochondrion] + dihydrolipoamide [mitochondrion]. glycine-cleavage system (lipoamide) (No1), encoded by GCV3 [A0A1G4MCK6_LACFM] and GCV1 [A0A1G4MCM7_LACFM] and LPD1 [A0A1G4M885_LACFM] and GCV2 [A0A1G4M992_LACFM].
- dihydrolipoamide + NAD -> pmet_r_0505 in the mitochondrion. glycine-cleavage complex (lipoamide) (arm), encoded by (GCV3 [A0A1G4MCK6_LACFM] and GCV1 [A0A1G4MCM7_LACFM] and LPD1 [A0A1G4M885_LACFM] and GCV2 [A0A1G4M992_LACFM]) or (KGD2 [A0A1G4MJZ1_LACFM] and LPD1 [A0A1G4M885_LACFM] and KGD1 [A0A1G4ME35_LACFM]).
- 3.0899e-07 prot_A0A1G4M885 [cytoplasm] + 3.0899e-07 prot_A0A1G4M992 [cytoplasm] + 3.0899e-07 prot_A0A1G4MCK6 [cytoplasm] + 3.0899e-07 prot_A0A1G4MCM7 [cytoplasm] + pmet_r_0505 [mitochondrion] -> H+ [mitochondrion] + lipoamide [mitochondrion] + NADH [mitochondrion]. glycine-cleavage complex (lipoamide) (No1), encoded by GCV3 [A0A1G4MCK6_LACFM] and GCV1 [A0A1G4MCM7_LACFM] and LPD1 [A0A1G4M885_LACFM] and GCV2 [A0A1G4M992_LACFM].
- 2-oxoglutarate [mitochondrion] + H+ [mitochondrion] + lipoamide [mitochondrion] + 4.2801e-07 prot_A0A1G4M885 [cytoplasm] + 4.2801e-07 prot_A0A1G4ME35 [cytoplasm] + 4.2801e-07 prot_A0A1G4MJZ1 [cytoplasm] -> CO2 [mitochondrion] + S(8)-succinyldihydrolipoamide [mitochondrion]. oxoglutarate dehydrogenase (lipoamide) (No1), encoded by KGD2 [A0A1G4MJZ1_LACFM] and LPD1 [A0A1G4M885_LACFM] and KGD1 [A0A1G4ME35_LACFM].
- CoA [mitochondrion] + S(8)-succinyldihydrolipoamide [mitochondrion] + 3.0899e-07 prot_A0A1G4M885 [cytoplasm] + 3.0899e-07 prot_A0A1G4ME35 [cytoplasm] + 3.0899e-07 prot_A0A1G4MJZ1 [cytoplasm] -> dihydrolipoamide [mitochondrion] + succinyl-CoA [mitochondrion]. oxoglutarate dehydrogenase (dihydrolipoamide S-succinyltransferase) (No1), encoded by KGD2 [A0A1G4MJZ1_LACFM] and LPD1 [A0A1G4M885_LACFM] and KGD1 [A0A1G4ME35_LACFM].
- 3.0899e-07 prot_A0A1G4M885 [cytoplasm] + pmet_r_0505 [mitochondrion] + 3.0899e-07 prot_A0A1G4ME35 [cytoplasm] + 3.0899e-07 prot_A0A1G4MJZ1 [cytoplasm] -> H+ [mitochondrion] + lipoamide [mitochondrion] + NADH [mitochondrion]. glycine-cleavage complex (lipoamide) (No2), encoded by KGD2 [A0A1G4MJZ1_LACFM] and LPD1 [A0A1G4M885_LACFM] and KGD1 [A0A1G4ME35_LACFM].
- H+ [mitochondrion] + L-glycine [mitochondrion] + lipoylprotein [mitochondrion] + 3.0899e-07 prot_A0A1G4M885 [cytoplasm] + 3.0899e-07 prot_A0A1G4M992 [cytoplasm] + 3.0899e-07 prot_A0A1G4MCK6 [cytoplasm] + 3.0899e-07 prot_A0A1G4MCM7 [cytoplasm] -> CO2 [mitochondrion] + S(8)-aminomethyldihydrolipoylprotein [mitochondrion]. glycine-cleavage complex (lipoylprotein) (No1), encoded by GCV3 [A0A1G4MCK6_LACFM] and GCV1 [A0A1G4MCM7_LACFM] and LPD1 [A0A1G4M885_LACFM] and GCV2 [A0A1G4M992_LACFM].
- S(8)-aminomethyldihydrolipoylprotein [mitochondrion] + THF [mitochondrion] + 3.0899e-07 prot_A0A1G4M885 [cytoplasm] + 3.0899e-07 prot_A0A1G4M992 [cytoplasm] + 3.0899e-07 prot_A0A1G4MCK6 [cytoplasm] + 3.0899e-07 prot_A0A1G4MCM7 [cytoplasm] -> 5,10-methylenetetrahydrofolate [mitochondrion] + ammonium [mitochondrion] + dihydrolipoylprotein [mitochondrion]. glycine-cleavage complex (lipoylprotein) (No1), encoded by GCV3 [A0A1G4MCK6_LACFM] and GCV1 [A0A1G4MCM7_LACFM] and LPD1 [A0A1G4M885_LACFM] and GCV2 [A0A1G4M992_LACFM].
- dihydrolipoylprotein [mitochondrion] + NAD [mitochondrion] + 3.0899e-07 prot_A0A1G4M885 [cytoplasm] + 3.0899e-07 prot_A0A1G4M992 [cytoplasm] + 3.0899e-07 prot_A0A1G4MCK6 [cytoplasm] + 3.0899e-07 prot_A0A1G4MCM7 [cytoplasm] -> H+ [mitochondrion] + lipoylprotein [mitochondrion] + NADH [mitochondrion]. glycine-cleavage complex (lipoylprotein) (No1), encoded by GCV3 [A0A1G4MCK6_LACFM] and GCV1 [A0A1G4MCM7_LACFM] and LPD1 [A0A1G4M885_LACFM] and GCV2 [A0A1G4M992_LACFM].